Pathway: Gap junction - Chamaea fasciata (wrentit)
KEGG pathway cfai04540
Organism: Chamaea fasciata (wrentit) (Eukaryotes > Animals > Birds > Passeriformes)
Projected from a reference pathway through KEGG orthologs, so not all of it need apply to this organism.
Only part of this genome's gene assignments is listed here.
Class: Cellular Processes > Cellular community - eukaryotes

Interactions and regulation (reference wiring, genes placed by orthology)
- LPAR1 is linked to 1-Acyl-sn-glycerol 3-phosphate (relation type not given).
- LPAR1 activates GNAI1/GNAI2/GNAI3.
- GNAI1/GNAI2/GNAI3 activates HRAS/KRAS/NRAS.
- HRAS/KRAS/NRAS activates RAF1.
- RAF1 activates MAP2K1/MAP2K2.
- MAP2K1/MAP2K2 activates MAPK1.
- MAPK1 inhibits GJA1 by phosphorylation.
- GJA1 binds GJA1.
- EGF group (EGF, PDGFA, PDGFB, PDGFD, PDGFC) activates EGFR/PDGFRA/PDGFRB.
- EGFR/PDGFRA/PDGFRB activates GRB2 and SRC.
- GRB2 activates SOS1/SOS2.
- SOS1/SOS2 activates HRAS/KRAS/NRAS.
- SRC activates MAP3K2.
- SRC acts indirectly on GJA1.
- CSNK1D activates GJA1 by phosphorylation.
- GJA1 binds TUBB6 group (TUBB6, TUBB1, TUBB4B, 136292105 [TUBB], 136292118 [TUBB]).
- ADRB1 is linked to L-Noradrenaline (relation type not given).
- ADRB1 activates GNAS.
- GNAS activates ADCY1 group (ADCY1, ADCY2, ADCY5, ADCY6, ADCY7, ADCY8, ADCY9).
- ADCY1 group is linked to PRKACB via 3',5'-Cyclic AMP.
- PRKACB acts indirectly on GJA1.
- CDK1 inhibits GJA1 by phosphorylation.
- DRD1 is linked to Dopamine (relation type not given).
- DRD1 activates GNAS.
- DRD2 is linked to Dopamine (relation type not given).
- DRD2 activates GNAI1/GNAI2/GNAI3.
- GNAI1/GNAI2/GNAI3 inhibits ADCY1 group.
- HTR2A/HTR2B/HTR2C is linked to Serotonin (relation type not given).
- HTR2A/HTR2B/HTR2C activates GNA11/136288515 [GNAQ].
- GNA11/136288515 [GNAQ] activates PLCB4/PLCB1/PLCB2.
- PLCB4/PLCB1/PLCB2 is linked to PRKCA/PRKCB via Diacylglycerol.
- PLCB4/PLCB1/PLCB2 is linked to ITPR1/ITPR2 via D-myo-Inositol 1,4,5-trisphosphate.
- PRKCA/PRKCB acts indirectly on GJA1.
- ITPR1/ITPR2 is linked to PRKCA/PRKCB via Calcium cation.
- GRM5 is linked to L-Glutamate (relation type not given).
- GRM5 activates GNA11/136288515 [GNAQ].
- GUCY1A2/GUCY1A1/GUCY1B1 is linked to PRKG1/PRKG2 via 3',5'-Cyclic GMP.
- GUCY1A2/GUCY1A1/GUCY1B1 is linked to Nitric oxide (relation type not given).
- PRKG1/PRKG2 acts indirectly on GJA1.

Genes
- CDK1 (136294150): cyclin-dependent kinase 1 [K02087; EC 2.7.11.22, 2.7.11.23]
- PRKCA (136299049): classical protein kinase C alpha type [K02677; EC 2.7.11.13]
- HRAS (136292294): GTPase HRas [K02833]
- SOS1 (136286264): son of sevenless [K03099]
- SOS2 (136292877): son of sevenless [K03099]
- ADRB1 (136293834): adrenergic receptor beta-1 [K04141]
- DRD1 (136297603): dopamine receptor D1 [K04144]
- DRD2 (136300852): dopamine receptor D2 [K04145]
- HTR2A (136285245): 5-hydroxytryptamine receptor 2 [K04157]
- HTR2B (136295105): 5-hydroxytryptamine receptor 2 [K04157]
- HTR2C (136300324): 5-hydroxytryptamine receptor 2 [K04157]
- LPAR1 (136288385): lysophosphatidic acid receptor 1 [K04289]
- PRKACB (136294638): protein kinase A [K04345; EC 2.7.11.11]
- EGF (136291294): epidermal growth factor [K04357]
- PDGFA (136298090): platelet-derived growth factor subunit A [K04359]
- EGFR (136293693): epidermal growth factor receptor [K04361; EC 2.7.10.1]
- PDGFRA (136291087): platelet-derived growth factor receptor alpha [K04363; EC 2.7.10.1]
- GRB2 (136299349): growth factor receptor-bound protein 2 [K04364]
- RAF1 (136296399): RAF proto-oncogene serine/threonine-protein kinase [K04366; EC 2.7.11.1]
- MAP2K1 (136297108): mitogen-activated protein kinase kinase 1 [K04368; EC 2.7.12.2]
- MAP2K2 (136302308): mitogen-activated protein kinase kinase 2 [K04369; EC 2.7.12.2]
- MAPK1 (136298879): mitogen-activated protein kinase 1/3 [K04371; EC 2.7.11.24]
- MAP3K2 (136293427): mitogen-activated protein kinase kinase kinase 2 [K04420; EC 2.7.11.25]
- GRM5 (136285035): metabotropic glutamate receptor 5 [K04604]
- GNAI1 (136289231): guanine nucleotide-binding protein G(i) subunit alpha [K04630]
- GNAI2 (136296232): guanine nucleotide-binding protein G(i) subunit alpha [K04630]
- GNAI3 (136300996): guanine nucleotide-binding protein G(i) subunit alpha [K04630]
- GNAS (136298149): guanine nucleotide-binding protein G(s) subunit alpha [K04632]
- 136288515: guanine nucleotide-binding protein G(q) subunit alpha [K04634]
- GNA11 (136302419): guanine nucleotide-binding protein subunit alpha-11 [K04635]
- ITPR1 (136296609): inositol 1,4,5-triphosphate receptor type 1 [K04958]
- ITPR2 (136289705): inositol 1,4,5-triphosphate receptor type 2 [K04959]
- PDGFRB (136297146): platelet-derived growth factor receptor beta [K05089; EC 2.7.10.1]
- PDGFD (136285078): platelet derived growth factor C/D [K05450]
- PDGFC (136291222): platelet derived growth factor C/D [K05450]
- SRC (136298212): tyrosine-protein kinase Src [K05704; EC 2.7.10.2]
- PLCB4 (136286359): phosphatidylinositol phospholipase C, beta [K05858; EC 3.1.4.11]
- PLCB1 (136286360): phosphatidylinositol phospholipase C, beta [K05858; EC 3.1.4.11]
- PLCB2 (136291956): phosphatidylinositol phospholipase C, beta [K05858; EC 3.1.4.11]
- GJA1 (136287020): gap junction alpha-1 protein [K07372]
- TUBB6 (136289726): tubulin beta [K07375]
- 136292105: tubulin beta [K07375]
- 136292118: tubulin beta [K07375]
- TUBB1 (136298247): tubulin beta [K07375]
- TUBB4B (136299503): tubulin beta [K07375]
- PRKG1 (136294178): cGMP-dependent protein kinase 1 [K07376; EC 2.7.11.12]
- KRAS (136289709): GTPase KRas [K07827]
- NRAS (136301148): GTPase NRas [K07828]
- ADCY1 (136293550): adenylate cyclase 1 [K08041; EC 4.6.1.1]
- ADCY2 (136291165): adenylate cyclase 2 [K08042; EC 4.6.1.1]
- ADCY5 (136293467): adenylate cyclase 5 [K08045; EC 4.6.1.1]
- ADCY6 (136303772): adenylate cyclase 6 [K08046; EC 4.6.1.1]
- ADCY7 (136295668): adenylate cyclase 7 [K08047; EC 4.6.1.1]
- ADCY8 (136285119): adenylate cyclase 8 [K08048; EC 4.6.1.1]
- ADCY9 (136298027): adenylate cyclase 9 [K08049; EC 4.6.1.1]
- CSNK1D (136299203): casein kinase 1, delta [K08959; EC 2.7.11.1]
- GUCY1A2 (136285085): guanylate cyclase soluble subunit alpha [K12318; EC 4.6.1.2]
- GUCY1A1 (136291228): guanylate cyclase soluble subunit alpha [K12318; EC 4.6.1.2]
- GUCY1B1 (136291227): guanylate cyclase soluble subunit beta [K12319; EC 4.6.1.2]
- PDGFB (136289898): platelet-derived growth factor subunit B [K17386]
- PRKG2 (136290716): cGMP-dependent protein kinase 2 [K19477; EC 2.7.11.12]
- PRKCB (136297915): classical protein kinase C beta type [K19662; EC 2.7.11.13]
